One subsystem of Hypericibacter-adhaerens (paromita98/RECONSTRUCTION-OF-GENOME-SCALE-METABOLIC-MODEL), a genome-scale metabolic model of Hypericibacter adhaerens: 5 reactions and 1 gene.

- (3Z)-Dodecenoyl-CoA <=> H+ + (2E)-Dodecenoyl-CoA in the cytosol. 3-cis-Dodecenoyl-CoA delta3-cis-delta2-trans-isomerase (EC 5.3.3.8), encoded by NZ_CP042582_1_5309825_5312161.
- cis,cis-3,6-Dodecadienoyl-CoA <=> trans,cis-Lauro-2,6-dienoyl-CoA in the cytosol. cis,cis-3,6-Dodecadienoyl-CoA delta3-cis-delta2-trans-isomerase (EC 5.3.3.8), encoded by NZ_CP042582_1_5309825_5312161.
- Hexadecenoyl-CoA => H+ + (2E)-Hexadecenoyl-CoA in the cytosol. hexadecenoyl-coa cis-trans isomerization (EC 5.3.3.8), encoded by NZ_CP042582_1_5309825_5312161.
- Octadecenoyl-CoA => (2E)-Octadecenoyl-CoA in the cytosol. Octadecenoyl-coa cis-trans isomerization (EC 5.3.3.8), encoded by NZ_CP042582_1_5309825_5312161.
- Tetradecenoyl-CoA => H+ + (2E)-Tetradecenoyl-CoA in the cytosol. tetradecenoyl-coa cis-trans isomerization (EC 5.3.3.8), encoded by NZ_CP042582_1_5309825_5312161.

Subsystem: oleate beta-oxidation (thioesterase-dependent, yeast)